130409 targets
Selaginella moellendorffii, PlantRegMap

Method: promoter scan with the factor's binding motif, no further support

Genes with the motif in their promoter (89):
105150, 107743, 121384, 12909, 129774, 138786, 141299, 145918, 149642, 1587, 173170, 183248, 227813, 228155, 228673, 229723, 230718, 233509, 233807, 236852, 25177, 270916, 38553, 38981, 402120,
403358, 403970, 404203, 404204, 404672, 404911, 406446, 407022, 407112, 410470, 413731, 414507, 416408, 416709, 416861, 417354, 419356, 419726, 419730, 420132, 420551, 422943, 423861, 423863, 424664,
424806, 424809, 425089, 432342, 440021, 441002, 443625, 443658, 444116, 446012, 446090, 446402, 448587, 49513, 52199, 53662, 64314, 68172, 68846, 71410, 7202, 73220, 75187, 75715, 78092,
79294, 80360, 81310, 82608, 85032, 88313, 89134, 89801, 91600, 92035, 92231, 9264, 98837, 98932
